L-histidine biosynthesis in Pseudoalteromonas luteoviolacea DSM 6061

Class: Amino-acid biosynthesis. Proteins placed by automatic annotation (unreviewed entries).

Sub-pathway: L-histidine from 5-phospho-alpha-D-ribose 1-diphosphate
Step 1 of 9: ATP phosphoribosyltransferase (EC 2.4.2.17). Genes: hisG (N475_15270, A0A166X2H0)
  1-(5-phospho-beta-D-ribosyl)-ATP + diphosphate = 5-phospho-alpha-D-ribose 1-diphosphate + ATP [RHEA:18473]
Step 3 of 9: phosphoribosyl-AMP cyclohydrolase (EC 3.5.4.19); phosphoribosyl-ATP diphosphatase (EC 3.6.1.31). Genes: hisI (N475_15235, A0A166X286)
  1-(5-phospho-beta-D-ribosyl)-5'-AMP + H2O = 1-(5-phospho-beta-D-ribosyl)-5-[(5-phospho-beta-D-ribosylamino)methylideneamino]imidazole-4-carboxamide [RHEA:20049]
  1-(5-phospho-beta-D-ribosyl)-ATP + H2O = 1-(5-phospho-beta-D-ribosyl)-5'-AMP + diphosphate + H(+) [RHEA:22828]
Step 4 of 9: 1-(5-phosphoribosyl)-5-[(5-phosphoribosylamino)methylideneamino]imidazole-4-carboxamide isomerase (EC 5.3.1.16). Genes: hisA (N475_15245, A0A161ZYQ5)
  1-(5-phospho-beta-D-ribosyl)-5-[(5-phospho-beta-D-ribosylamino)methylideneamino]imidazole-4-carboxamide = 5-[(5-phospho-1-deoxy-D-ribulos-1-ylimino)methylamino]-1-(5-phospho-beta-D-ribosyl)imidazole-4-carboxamide [RHEA:15469]
Step 5 of 9: imidazole glycerol-phosphate synthase (EC 4.3.2.10). Genes: N475_12060 (A0A162A071), hisF (N475_15240, A0A166X296)
  5-[(5-phospho-1-deoxy-D-ribulos-1-ylimino)methylamino]-1-(5-phospho-beta-D-ribosyl)imidazole-4-carboxamide + L-glutamine = D-erythro-1-(imidazol-4-yl)glycerol 3-phosphate + 5-amino-1-(5-phospho-beta-D-ribosyl)imidazole-4-carboxamide + L-glutamate + H(+) [RHEA:24793]
Step 5 of 9: imidazole glycerol-phosphate synthase (EC 4.3.2.10); glutaminase (EC 3.5.1.2). Genes: hisH (N475_15250, A0A166X2A4), hisH (N475_12065, A0A166XLA5)
  5-[(5-phospho-1-deoxy-D-ribulos-1-ylimino)methylamino]-1-(5-phospho-beta-D-ribosyl)imidazole-4-carboxamide + L-glutamine = D-erythro-1-(imidazol-4-yl)glycerol 3-phosphate + 5-amino-1-(5-phospho-beta-D-ribosyl)imidazole-4-carboxamide + L-glutamate + H(+) [RHEA:24793]
  L-glutamine + H2O = L-glutamate + NH4(+) [RHEA:15889]
Step 6 of 9: imidazoleglycerol-phosphate dehydratase (EC 4.2.1.19); histidinol-phosphatase (EC 3.1.3.15). Genes: hisB (N475_15255, A0A166X2A8)
  D-erythro-1-(imidazol-4-yl)glycerol 3-phosphate = 3-(imidazol-4-yl)-2-oxopropyl phosphate + H2O [RHEA:11040]
  L-histidinol phosphate + H2O = L-histidinol + phosphate [RHEA:14465]
Step 7 of 9: histidinol-phosphate transaminase (EC 2.6.1.9). Genes: N475_15260 (A0A166X2E5)
  L-histidinol phosphate + 2-oxoglutarate = 3-(imidazol-4-yl)-2-oxopropyl phosphate + L-glutamate [RHEA:23744]
Step 9 of 9: histidinol dehydrogenase (EC 1.1.1.23). Genes: hisD (N475_15265, A0A166X2F9)
  L-histidinol + 2 NAD(+) + H2O = L-histidine + 2 NADH + 3 H(+) [RHEA:20641]
